# Lysine degradation - Nitrosomonas europaea
KEGG pathway neu00310
Organism: Nitrosomonas europaea (Prokaryotes > Bacteria > Betaproteobacteria > Nitrosomonas)
The steps and any description are KEGG's general ones. This genome's genes are matched to them by orthology.
Class: Metabolism > Amino acid metabolism

Reactions:
* 5-Oxopentanoate <=> Glutarate. 5-Oxopentanoate + NAD+ + H2O <=> Glutarate + NADH + H+ (R02401, EC 1.2.1.20). Catalysed by succinate-semialdehyde dehydrogenase / glutarate-semialdehyde dehydrogenase: gabD (NE2000).
* Acetoacetyl-CoA => Acetyl-CoA. 2 Acetyl-CoA <=> CoA + Acetoacetyl-CoA (R00238, EC 2.3.1.9). Catalysed by acetyl-CoA C-acetyltransferase: bktB (NE2262).
* [Dihydrolipoyllysine-residue succinyltransferase] S-glutaryldihydrolipoyllysine => Glutaryl-CoA. Glutaryl-CoA + Enzyme N6-(dihydrolipoyl)lysine <=> CoA + [Dihydrolipoyllysine-residue succinyltransferase] S-glutaryldihydrolipoyllysine (R02571, EC 2.3.1.61). Catalysed by 2-oxoglutarate dehydrogenase E2 component (dihydrolipoamide succinyltransferase): sucB (NE2375).
* Enzyme N6-(dihydrolipoyl)lysine => Enzyme N6-(lipoyl)lysine. Enzyme N6-(dihydrolipoyl)lysine + NAD+ <=> Enzyme N6-(lipoyl)lysine + NADH + H+ (R07618, EC 1.8.1.4). Catalysed by dihydrolipoyl dehydrogenase: NE2157, lpdA3 (NE2319), NE0774.
* D-Lysine <=> 6-Amino-2-oxohexanoate. D-Lysine + 2-Oxo acid <=> 6-Amino-2-oxohexanoate + D-Amino acid (R02851, EC 2.6.1.21). Catalysed by D-alanine transaminase: NE1486.
